# Quorum sensing - Methyloprofundus sp. INp10_methR40d
KEGG pathway mein02024
Organism: Methyloprofundus sp. INp10_methR40d (Prokaryotes > Bacteria > other Gammaproteobacteria > Methyloprofundus)
Derived from the reference map by orthology, which does not show that the pathway is active here.
Class: Cellular Processes > Cellular community - prokaryotes

Quorum sensing (QS) is a regulatory system that allows bacteria to share information about cell density and adjust gene expression accordingly. All QS bacteria produce and release chemical signal molecules called autoinducers (AIs) that increase in concentration as a function of cell density. The most commonly studied AIs belong to one of the following three categories: acylated homoserine lactones, also referred to as AI-1, used by Gram-negative bacteria; peptide signals, used by Gram-positive bacteria; and AI-2, used by both Gram-negative and Gram-positive bacteria. QS can be divided into at least 4 steps: production of AIs by the bacterial cell; release of AIs, either actively or passively, into the surrounding environment; recognition of AIs by specific receptors; and leading to changes in gene regulation once they exceed a threshold concentration. The processes controlled by QS include virulence, competence, conjugation, antibiotic production, motility, sporulation, and biofilm formation.

Interactions and regulation (reference wiring, genes placed by orthology):
* Key: -> activation, -| inhibition, => induced expression, =| repressed expression, --- binding, -+- dissociation, ..> indirect effect, -/- lost interaction, ... state change.
* methR_P1000 [glrK] -> methR_P0998 [glrR] (phosphorylation)
* methR_P1240 [crp] group (methR_P1240 [crp], methR_P1293 [crp], methR_P1496 [crp], methR_P2450 [crp], methR_P2892 [crp], methR_PLP0029 [crp]) => methR_P0411 [zur]

Genes:
* methR_P0680: host factor-I protein [K03666]
* methR_P3839: anthranilate synthase component I [K01657; EC 4.1.3.27]
* methR_P3840: anthranilate synthase component II [K01658; EC 4.1.3.27]
* methR_P1115: 3-deoxy-7-phosphoheptulonate synthase [K01626; EC 2.5.1.54]
* methR_P3222: 3-deoxy-7-phosphoheptulonate synthase [K01626; EC 2.5.1.54]
* methR_P1000: two-component system, NtrC family, sensor histidine kinase GlrK [K07711; EC 2.7.13.3]
* methR_P0998: two-component system, NtrC family, response regulator GlrR [K07715]
* methR_P1237: glutamate decarboxylase [K01580; EC 4.1.1.15]
* methR_P0873: hypothetical protein [K20276]
* methR_P1612: long-chain acyl-CoA synthetase [K01897; EC 6.2.1.3]
* methR_P1240: CRP/FNR family transcriptional regulator, cyclic AMP receptor protein [K10914]
* methR_P1293: CRP/FNR family transcriptional regulator, cyclic AMP receptor protein [K10914]
* methR_P1496: CRP/FNR family transcriptional regulator, cyclic AMP receptor protein [K10914]
* methR_P2450: CRP/FNR family transcriptional regulator, cyclic AMP receptor protein [K10914]
* methR_P2892: CRP/FNR family transcriptional regulator, cyclic AMP receptor protein [K10914]
* methR_PLP0029: CRP/FNR family transcriptional regulator, cyclic AMP receptor protein [K10914]
* methR_P0411: Fur family transcriptional regulator, zinc uptake regulator [K09823]
* methR_P2634: GTP cyclohydrolase II [K01497; EC 3.5.4.25]
* methR_P0523: diaminohydroxyphosphoribosylaminopyrimidine deaminase/5-amino-6-(5-phosphoribosylamino)uracil reductase [K11752; EC 3.5.4.26, 1.1.1.193]
* methR_P0851: oligopeptide transport system substrate-binding protein [K02035]
* methR_P0852: peptide/nickel transport system permease protein [K02033]
* methR_P2868: peptide/nickel transport system permease protein [K02034]
* methR_P2867: peptide/nickel transport system ATP-binding proteinpeptide/nickel transport system ATP-binding protein [K02031]
* methR_P3411: YidC/Oxa1 family membrane protein insertase [K03217]
* methR_P3499: preprotein translocase subunit SecE [K03073]
* methR_P0473: preprotein translocase subunit SecG [K03075]
* methR_P3466: preprotein translocase subunit SecY [K03076]
* methR_P0339: preprotein translocase subunit YajC [K03210]
* methR_P0114: preprotein translocase subunit SecA [K03070; EC 7.4.2.8]
* methR_P0677: fused signal recognition particle receptor [K03110]
* methR_P3407: preprotein translocase subunit SecB [K03071]
* methR_P0431: signal recognition particle subunit SRP54 [K03106; EC 3.6.5.4]
